L-histidine degradation into L-glutamate in Pontibacter actiniarum

Class: Amino-acid degradation. Proteins placed by automatic annotation (unreviewed entries).

Sub-pathway: N-formimidoyl-L-glutamate from L-histidine
Step 1 of 3: histidine ammonia-lyase (EC 4.3.1.3). Genes: CA264_04560 (A0A1X9YPG4)
  L-histidine = trans-urocanate + NH4(+) [RHEA:21232]
Step 2 of 3: urocanate hydratase (EC 4.2.1.49). Genes: hutU (CA264_08875, A0A1X9YRN0)
  4-imidazolone-5-propanoate = trans-urocanate + H2O [RHEA:13101]

Sub-pathway: L-glutamate from N-formimidoyl-L-glutamate (hydrolase route)
Step 1 of 1: formimidoylglutamase (EC 3.5.3.8). Genes: hutG (CA264_08865, A0A1X9YRN7)
  N-formimidoyl-L-glutamate + H2O = formamide + L-glutamate [RHEA:22492]
